Pathway: ABC transporters - Candidatus Riesia sp. GBBU
KEGG pathway rig02010
Organism: Candidatus Riesia sp. GBBU (Prokaryotes > Bacteria > Enterobacteria > Riesia)
Genes are placed on KEGG's reference pathway by orthology. The organism may not use every step.
Only part of this genome's gene assignments is listed here.
Class: Environmental Information Processing > Membrane transport

Interactions and regulation (reference wiring, genes placed by orthology)
  Key: -> activation, -| inhibition, => induced expression, =| repressed expression, --- binding, -+- dissociation, ..> indirect effect, -/- lost interaction, ... state change.
  Spermidine/Putrescine is linked to the complex of potA + potB + potC + potD (relation type not given)
  Lipoprotein is linked to AOQ88_00585 [lolC_E_F] (relation type not given)

Genes
  AOQ88_00585: hypothetical protein [K09808]
  potD (AOQ88_01880): spermidine/putrescine transport system substrate-binding protein [K11069]
  potC (AOQ88_01875): spermidine/putrescine transport system permease protein [K11070]
  potB (AOQ88_01870): spermidine/putrescine transport system permease protein [K11071]
  potA (AOQ88_01865): spermidine/putrescine transport system ATP-binding protein [K11072; EC 7.6.2.11]
